Coenzyme A biosynthesis in Streptomyces cahuitamycinicus

Class: Cofactor biosynthesis. Proteins placed by automatic annotation (unreviewed entries).

Sub-pathway: CoA from (R)-pantothenate
Step 1 of 5: pantothenate kinase (EC 2.7.1.33). Genes: coaX (C1J00_42280, A0A2N8TBG7), coaA (C1J00_29390, A0A2N8TI92)
  (R)-pantothenate + ATP = (R)-4'-phosphopantothenate + ADP + H(+) [RHEA:16373]
Step 3 of 5: phosphopantothenoylcysteine decarboxylase (EC 4.1.1.36); phosphopantothenate--cysteine ligase (CTP) (EC 6.3.2.5). Genes: coaBC (C1J00_18265, A0A2N8TP69)
  N-[(R)-4-phosphopantothenoyl]-L-cysteine + H(+) = (R)-4'-phosphopantetheine + CO2 [RHEA:16793]
  (R)-4'-phosphopantothenate + L-cysteine + CTP = N-[(R)-4-phosphopantothenoyl]-L-cysteine + CMP + diphosphate + H(+) [RHEA:19397]
Step 4 of 5: pantetheine-phosphate adenylyltransferase (EC 2.7.7.3). Genes: coaD (C1J00_01330, A0A2N8TY98)
  (R)-4'-phosphopantetheine + ATP + H(+) = 3'-dephospho-CoA + diphosphate [RHEA:19801]
Step 5 of 5: dephospho-CoA kinase (EC 2.7.1.24). Genes: coaE (C1J00_32905, A0A2N8TGE3)
  3'-dephospho-CoA + ATP = ADP + CoA + H(+) [RHEA:18245]
